D-alanine biosynthesis in Psychromicrobium lacuslunae

Class: Amino-acid biosynthesis. Proteins placed by automatic annotation (unreviewed entries).

Sub-pathway: D-alanine from L-alanine
Step 1 of 1: alanine racemase (EC 5.1.1.1). Genes: UM93_09295 (A0A0D4BZT8), UM93_12285 (A0A0D4C0M2)
  L-alanine = D-alanine [RHEA:20249]
